Protein biosynthesis > ribosome biogenesis > small ribosomal subunit (SSU) > SSU proteome > component uS13
Arabidopsis thaliana, MapMan bin assignment (MapMan store resource 532)

Identifier: 17.1.3.1.18
Parent bin: Protein biosynthesis > ribosome biogenesis > small ribosomal subunit (SSU) > SSU proteome

Genes assigned to this bin (3):
- AT1G34030 (Ribosomal protein S13/S18 family)
- PFL (Ribosomal protein S13/S18 family)
- RPS18C (S18 ribosomal protein)
